Glioma - Arvicanthis niloticus (African grass rat)
KEGG pathway anu05214
Organism: Arvicanthis niloticus (African grass rat) (Eukaryotes > Animals > Mammals > Rodents)
Genes are placed on KEGG's reference pathway by orthology. The organism may not use every step.
Class: Human Diseases > Cancer: specific types

Interactions and regulation (reference wiring, genes placed by orthology)
  Egf activates Egfr.
  Egfr activates Plcg1/Plcg2 and Shc1 group (Shc1, Shc2, Shc3, Shc4) by phosphorylation.
  Egfr activates Pik3cb group (Pik3cb, Pik3ca, Pik3cd, Pik3r3, Pik3r2, Pik3r1).
  Plcg1/Plcg2 activates D-myo-Inositol 1,4,5-trisphosphate and Diacylglycerol.
  Diacylglycerol activates Prkca/Prkcb/Prkcg.
  Prkca/Prkcb/Prkcg indirectly activates Hras/Kras/Nras.
  Hras/Kras/Nras activates Braf/Raf1/Araf and Pik3cb group.
  Pik3cb group activates Phosphatidylinositol-3,4,5-trisphosphate.
  Phosphatidylinositol-3,4,5-trisphosphate activates Akt1/Akt2/Akt3.
  Akt1/Akt2/Akt3 activates Mtor by phosphorylation.
  Braf/Raf1/Araf activates Map2k1/Map2k2 by phosphorylation.
  Map2k1/Map2k2 activates Mapk3/Mapk1 by phosphorylation.
  Shc1 group activates Grb2.
  Grb2 activates Sos2/Sos1.
  Sos2/Sos1 activates Hras/Kras/Nras.
  Tgfa activates Egfr.
  Pdgfa/Pdgfb activates Pdgfra/Pdgfrb.
  Pdgfra/Pdgfrb activates Plcg1/Plcg2 and Shc1 group by phosphorylation.
  Pdgfra/Pdgfrb activates Pik3cb group.
  Igf1 activates Igf1r.
  Igf1r activates Plcg1/Plcg2 and Shc1 group by phosphorylation.
  Igf1r activates Pik3cb group.
  Calcium cation activates Calm1 group (Calm1, Calml4, Calm3, Calml3, Calml5, Calm2, 117715216 [CALM], 117722538 [CALM]) and Prkca/Prkcb/Prkcg.
  Calm1 group activates Camk1d group (Camk1d, Camk1, Camk1g, Camk2g, Camk2d, Camk2b, Camk2a, Camk4).
  Camk1d group indirectly activates Hras/Kras/Nras.
  117709131 [CDKN2A] has lost its interaction with Mdm2.
  Mdm2 inhibits Tp53.
  Tp53 induces expression of Cdkn1a.
  Cdkn1a inhibits the complex of Ccnd1 + Cdk4/Cdk6.
  The complex of Ccnd1 + Cdk4/Cdk6 phosphorylates Rb1.
  Rb1 dissociates from E2f1/E2f2/E2f3.
  Pten has lost its interaction with Phosphatidylinositol-3,4,5-trisphosphate.
  D-myo-Inositol 1,4,5-trisphosphate activates Plcg1/Plcg2.
  117709131 [CDKN2A] has lost its interaction with the complex of Ccnd1 + Cdk4/Cdk6.
  Tp53 has lost its interaction with Cdkn1a, Gadd45b/Gadd45g/Gadd45a, Bax, Bak1, Ddb2 and Polk.
  The complex of Ccnd1 + Cdk4/Cdk6 phosphorylates Rb1.

Genes
  Pik3cb (117693421): phosphatidylinositol 4,5-bisphosphate 3-kinase catalytic subunit beta isoform [K00922; EC 2.7.1.153]
  Pik3ca (117706649): phosphatidylinositol 4,5-bisphosphate 3-kinase catalytic subunit alpha isoform [K00922; EC 2.7.1.153]
  Pik3cd (117708986): phosphatidylinositol 4,5-bisphosphate 3-kinase catalytic subunit delta isoform isoform X1 [K00922; EC 2.7.1.153]
  Pten (117697279): phosphatidylinositol 3,4,5-trisphosphate 3-phosphatase and dual-specificity protein phosphatase PTEN [K01110; EC 3.1.3.16, 3.1.3.48, 3.1.3.67]
  Plcg1 (117703352): 1-phosphatidylinositol 4,5-bisphosphate phosphodiesterase gamma-1 [K01116; EC 3.1.4.11]
  Cdk4 (117696408): cyclin-dependent kinase 4 isoform X1 [K02089; EC 2.7.11.22]
  Cdk4 (143436284): cyclin-dependent kinase 4 isoform X1 [K02089; EC 2.7.11.22]
  Cdk6 (117720333): cyclin-dependent kinase 6 [K02091; EC 2.7.11.22]
  Bax (117722249): apoptosis regulator BAX isoform X1 [K02159]
  Calm1 (117697522): calmodulin-1 [K02183]
  Calml4 (117699053): calmodulin-like protein 4 isoform X1 [K02183]
  Calm3 (117700456): calmodulin-3 [K02183]
  Calml3 (117713333): calmodulin-like protein 3 [K02183]
  Calml5 (117713892): calmodulin-like protein 5 [K02183]
  117715216: calmodulin [K02183]
  Calm2 (117716931): calmodulin-2 [K02183]
  117722538: calmodulin [K02183]
  Calm1 (143436876): calmodulin-1 [K02183]
  Calml4 (143439388): calmodulin-like protein 4 isoform X1 [K02183]
  Calm3 (143440491): calmodulin-3 [K02183]
  Pik3r3 (117708961): phosphatidylinositol 3-kinase regulatory subunit gamma isoform X1 [K02649]
  Pik3r2 (117721973): phosphatidylinositol 3-kinase regulatory subunit beta isoform X1 [K02649]
  Pik3r1 (117723761): phosphatidylinositol 3-kinase regulatory subunit alpha isoform X2 [K02649]
  Prkca (117709948): protein kinase C alpha type isoform X1 [K02677; EC 2.7.11.13]
  Hras (117706664): GTPase HRas isoform X1 [K02833]
  Sos2 (117716781): son of sevenless homolog 2 isoform X1 [K03099]
  Sos1 (117716983): son of sevenless homolog 1 isoform X1 [K03099]
  Polk (117700417): DNA polymerase kappa [K03511; EC 2.7.7.7]
  Polk (143440418): DNA polymerase kappa [K03511; EC 2.7.7.7]
  Egf (117707556): pro-epidermal growth factor isoform X1 [K04357]
  Pdgfa (117698163): platelet-derived growth factor subunit A isoform X1 [K04359]
  Pdgfa (143438011): platelet-derived growth factor subunit A [K04359]
  Egfr (117712744): epidermal growth factor receptor [K04361; EC 2.7.10.1]
  Pdgfra (117712829): platelet-derived growth factor receptor alpha [K04363; EC 2.7.10.1]
  Grb2 (117711195): growth factor receptor-bound protein 2 [K04364]
  Braf (117721084): serine/threonine-protein kinase B-raf isoform X10 [K04365; EC 2.7.11.1]
  Raf1 (117715476): RAF proto-oncogene serine/threonine-protein kinase isoform X2 [K04366; EC 2.7.11.1]
  Map2k1 (117699009): dual specificity mitogen-activated protein kinase kinase 1 [K04368; EC 2.7.12.2]
  Map2k1 (143439404): dual specificity mitogen-activated protein kinase kinase 1 [K04368; EC 2.7.12.2]
  Map2k2 (117696143): dual specificity mitogen-activated protein kinase kinase 2 isoform X1 [K04369; EC 2.7.12.2]
  Map2k2 (143435803): dual specificity mitogen-activated protein kinase kinase 2 isoform X1 [K04369; EC 2.7.12.2]
  Mapk3 (117693439): mitogen-activated protein kinase 3 [K04371; EC 2.7.11.24]
  Mapk1 (117717711): mitogen-activated protein kinase 1 [K04371; EC 2.7.11.24]
  Gadd45b (117696104): growth arrest and DNA damage-inducible protein GADD45 beta [K04402]
  Gadd45g (117713452): growth arrest and DNA damage-inducible protein GADD45 gamma [K04402]
  Gadd45a (117715599): growth arrest and DNA damage-inducible protein GADD45 alpha [K04402]
  Gadd45b (143435812): growth arrest and DNA-damage-inducible protein [K04402]
  Tp53 (117710574): cellular tumor antigen p53 [K04451]
  Akt1 (117697536): RAC-alpha serine/threonine-protein kinase isoform X1 [K04456; EC 2.7.11.1]
  Akt2 (117706636): RAC-beta serine/threonine-protein kinase isoform X1 [K04456; EC 2.7.11.1]
  Akt3 (117721481): RAC-gamma serine/threonine-protein kinase isoform X1 [K04456; EC 2.7.11.1]
  Akt1 (143436721): RAC-alpha serine/threonine-protein kinase [K04456; EC 2.7.11.1]
  Ccnd1 (117711496): G1/S-specific cyclin-D1 isoform X1 [K04503]
  Camk2g (117705311): calcium/calmodulin-dependent protein kinase type II subunit gamma isoform X1 [K04515; EC 2.7.11.17]
  Camk2d (117707719): calcium/calmodulin-dependent protein kinase type II subunit delta isoform X1 [K04515; EC 2.7.11.17]
  Camk2b (117713012): calcium/calmodulin-dependent protein kinase type II subunit beta isoform X1 [K04515; EC 2.7.11.17]
  Camk2a (117719604): calcium/calmodulin-dependent protein kinase type II subunit alpha isoform X1 [K04515; EC 2.7.11.17]
  Igf1r (117715978): insulin-like growth factor 1 receptor [K05087; EC 2.7.10.1]
  Pdgfrb (117719688): platelet-derived growth factor receptor beta isoform X1 [K05089; EC 2.7.10.1]
  Igf1 (117696437): insulin-like growth factor I isoform X1 [K05459]
  Igf1 (143436043): insulin-like growth factor 1 [K05459]
  Plcg2 (117723064): 1-phosphatidylinositol 4,5-bisphosphate phosphodiesterase gamma-2 [K05859; EC 3.1.4.11]
  Camk4 (117720132): calcium/calmodulin-dependent protein kinase type IV [K05869; EC 2.7.11.17]
  Shc1 (117706686): SHC-transforming protein 1 isoform X1 [K06279]
  Rb1 (117705264): retinoblastoma-associated protein [K06618]
  E2f3 (117713327): transcription factor E2F3 [K06620]
  117709131: cyclin-dependent kinase inhibitor 2A-like [K06621]
  Cdkn1a (117724897): cyclin-dependent kinase inhibitor 1 [K06625]
  Mdm2 (117696339): E3 ubiquitin-protein ligase Mdm2 isoform X1 [K06643; EC 2.3.2.27]
  Mdm2 (143436221): E3 ubiquitin-protein ligase Mdm2 isoform X1 [K06643; EC 2.3.2.27]
  Mtor (117709409): serine/threonine-protein kinase mTOR [K07203; EC 2.7.11.1]
  Kras (117714902): GTPase KRas isoform X1 [K07827]
  Nras (117706966): GTPase NRas [K07828]
  Tgfa (117715660): protransforming growth factor alpha [K08774]
  Camk1d (117713655): calcium/calmodulin-dependent protein kinase type 1D isoform X1 [K08794; EC 2.7.11.17]
  Camk1 (117714682): calcium/calmodulin-dependent protein kinase type 1 isoform X1 [K08794; EC 2.7.11.17]
  Camk1g (117716579): calcium/calmodulin-dependent protein kinase type 1G isoform X1 [K08794; EC 2.7.11.17]
  Araf (117694504): serine/threonine-protein kinase A-Raf isoform X2 [K08845; EC 2.7.11.1]
  E2f2 (117709432): transcription factor E2F2 isoform X1 [K09389]
  Ddb2 (117703801): DNA damage-binding protein 2 [K10140]
  Bak1 (117724492): bcl-2 homologous antagonist/killer isoform X1 [K14021]
  Pdgfb (117718445): platelet-derived growth factor subunit B [K17386]
  Shc2 (117696653): SHC-transforming protein 2 [K17447]
  Shc2 (143435897): SHC-transforming protein 2 [K17447]
  Shc3 (117713721): SHC-transforming protein 3 [K17448]
  Shc4 (117704137): SHC-transforming protein 4 [K17449]
  E2f1 (117702649): transcription factor E2F1 [K17454]
  Prkcb (117717067): protein kinase C beta type isoform X1 [K19662; EC 2.7.11.13]
  Prkcg (117701003): protein kinase C gamma type isoform X1 [K19663; EC 2.7.11.13]
  Prkcg (143440904): protein kinase C gamma type [K19663; EC 2.7.11.13]
